Glycogen biosynthesis in Sinorhizobium alkalisoli

Class: Glycan biosynthesis. Proteins placed by automatic annotation (unreviewed entries).

Member: glucose-1-phosphate adenylyltransferase (EC 2.7.7.27). Genes: glgC (A8M32_14430, A0A1E3VA66)
  alpha-D-glucose 1-phosphate + ATP + H(+) = ADP-alpha-D-glucose + diphosphate [RHEA:12120]
Member: starch synthase (EC 2.4.1.21). Genes: glgA (A8M32_14425, A0A1E3VA67)
  [(1->4)-alpha-D-glucosyl](n) + ADP-alpha-D-glucose = [(1->4)-alpha-D-glucosyl](n+1) + ADP + H(+) [RHEA:18189]
Other members. Genes: glgB (A8M32_14435, A0A1E3VA94)
